# Monobactam biosynthesis - Lysinibacillus agricola
KEGG pathway lagr00261
Organism: Lysinibacillus agricola (Prokaryotes > Bacteria > Bacilli > Lysinibacillus)
Projected from a reference pathway through KEGG orthologs, so not all of it need apply to this organism.
Class: Metabolism > Biosynthesis of other secondary metabolites

Monobactams are beta-lactam antibiotics containing a monocyclic beta-lactam nucleus, which is structurally different from penicillin and cephalosporin core structures with another fused ring. This diagram shows biosynthesis of nocardicin A, a naturally occurring monobactam, via the pentapeptide formed by condensation of L-4-hydroxyphenylglycine (L-pHPG), L-arginine and L-serine. Other naturally occurring monobactams are also shown but the biosynthetic pathway is not yet fully characterized. Sulfazecin and other 3-aminomonobactamic acid derivatives are derived from serine or threonine, and tabtoxinine-beta-lactam is a phytotoxin. Aztreonam, a synthetic monobactam originally isolated as SQ 26,180 from Chromobacterium violaceum, is the first clinically used monobactam.

Reactions:
L-Aspartate => 4-Phospho-L-aspartate. ATP + L-Aspartate <=> ADP + 4-Phospho-L-aspartate (R00480, EC 2.7.2.4). Catalysed by aspartate kinase: FJQ98_11490, FJQ98_21275.
Pyruvate + L-Aspartate 4-semialdehyde => (2S,4S)-4-Hydroxy-2,3,4,5-tetrahydrodipicolinate. L-Aspartate 4-semialdehyde + Pyruvate <=> (2S,4S)-4-Hydroxy-2,3,4,5-tetrahydrodipicolinate + H2O (R10147, EC 4.3.3.7). Catalysed by 4-hydroxy-tetrahydrodipicolinate synthase: dapA (FJQ98_06415).
(2S,4S)-4-Hydroxy-2,3,4,5-tetrahydrodipicolinate => 2,3,4,5-Tetrahydrodipicolinate. 2,3,4,5-Tetrahydrodipicolinate + NAD+ + H2O <=> (2S,4S)-4-Hydroxy-2,3,4,5-tetrahydrodipicolinate + NADH + H+ (R04198, EC 1.17.1.8). Catalysed by 4-hydroxy-tetrahydrodipicolinate reductase: FJQ98_08535.
(2S,4S)-4-Hydroxy-2,3,4,5-tetrahydrodipicolinate => 2,3,4,5-Tetrahydrodipicolinate. 2,3,4,5-Tetrahydrodipicolinate + NADP+ + H2O <=> (2S,4S)-4-Hydroxy-2,3,4,5-tetrahydrodipicolinate + NADPH + H+ (R04199, EC 1.17.1.8). Catalysed by 4-hydroxy-tetrahydrodipicolinate reductase: FJQ98_08535.

Other genes on the map:
FJQ98_06410: aspartate-semialdehyde dehydrogenase [K00133; EC 1.2.1.11]
